Pathway: forasartsn pharmacodynamics pathway
Species: Heterocephalus glaber
Database: Rat Genome Database Pathway Ontology annotations
Description: The pathway of forasartan-target interaction and of the biochemical or physiological responses to drug. The drug is an antagonist of the angiotensin II receptor type 1. Genetic variations can cause differences in the response of the organism to the drug.
Identifier: PW:0002027
Parent terms: is a forasartan drug pathway
Evidence codes: ISO sequence orthology

Genes annotated directly: ISO from SMPDB (4):
Agt, Ren, Agtr1, Ace
